Organism: Streptomyces roseochromogenus subsp. oscitans DS 12.976. Proteins placed by automatic annotation (unreviewed entries).

Sub-pathway: sirohydrochlorin from precorrin-2
Step 1 of 1: precorrin-2 dehydrogenase (EC 1.3.1.76). Genes: M878_36860 (V6JP78)
  precorrin-2 + NAD(+) = sirohydrochlorin + NADH + 2 H(+) [RHEA:15613]

Pathway: siroheme biosynthesis (porphyrin-containing compound metabolism) in Streptomyces roseochromogenus subsp. oscitans DS 12.976.
